A KEGG organism pathway
Organism: Borreliella americana (Prokaryotes > Bacteria > Spirochaetota > Borreliella)
The steps and any description are KEGG's general ones. This genome's genes are matched to them by orthology.

[Reaction sequence 1]
(1) Pantothenate => D-4'-Phosphopantothenate. ATP + Pantothenate <=> ADP + D-4'-Phosphopantothenate (R03018, EC 2.7.1.33). Catalysed by type III pantothenate kinase: QIA01_02610.
(2) D-4'-Phosphopantothenate => (R)-4'-Phosphopantothenoyl-L-cysteine. CTP + D-4'-Phosphopantothenate + L-Cysteine <=> CMP + Diphosphate + (R)-4'-Phosphopantothenoyl-L-cysteine (R04231, EC 6.3.2.5). Catalysed by phosphopantothenoylcysteine decarboxylase / phosphopantothenate---cysteine ligase: coaBC (QIA01_04095).
(3) (R)-4'-Phosphopantothenoyl-L-cysteine => Pantetheine 4'-phosphate. (R)-4'-Phosphopantothenoyl-L-cysteine <=> Pantetheine 4'-phosphate + CO2 (R03269, EC 4.1.1.36). Catalysed by phosphopantothenoylcysteine decarboxylase / phosphopantothenate---cysteine ligase: coaBC.
(4) Pantetheine 4'-phosphate <=> Dephospho-CoA. ATP + Pantetheine 4'-phosphate <=> Diphosphate + Dephospho-CoA (R03035, EC 2.7.7.3). Catalysed by pantetheine-phosphate adenylyltransferase: coaD (QIA01_03525).
(5) Dephospho-CoA => CoA. ATP + Dephospho-CoA <=> ADP + CoA (R00130, EC 2.7.1.24). Catalysed by dephospho-CoA kinase: coaE (QIA01_02715).

[Further reactions]
* CoA + Apo-[acyl-carrier protein] => Acyl-carrier protein + Adenosine 3',5'-bisphosphate. CoA + Apo-[acyl-carrier protein] <=> Adenosine 3',5'-bisphosphate + Acyl-carrier protein (R01625, EC 2.7.8.7). Catalysed by holo-[acyl-carrier protein] synthase: QIA01_00050.
* Pantetheine => Pantetheine 4'-phosphate. ATP + Pantetheine <=> ADP + Pantetheine 4'-phosphate (R02971, EC 2.7.1.33). Catalysed by type III pantothenate kinase: QIA01_02610.
* N-((R)-Pantothenoyl)-L-cysteine => (R)-4'-Phosphopantothenoyl-L-cysteine. ATP + N-((R)-Pantothenoyl)-L-cysteine <=> ADP + (R)-4'-Phosphopantothenoyl-L-cysteine (R04391, EC 2.7.1.33). Catalysed by type III pantothenate kinase: QIA01_02610.

This pathway is Pantothenate and CoA biosynthesis - Borreliella americana.
KEGG pathway bame00770
Class: Metabolism > Metabolism of cofactors and vitamins

[Modules complete in this genome]
* Coenzyme A biosynthesis, pantothenate => CoA (M00120)
